# RNA biosynthesis > RNA polymerase II-dependent transcription > upstream transcription pausing > regulatory protein (BDR)

Organism: Gossypium hirsutum
Source: MapMan bin assignment (PLAZA 5.0)

Genes assigned to this bin (4):
Gohir.A05G010400, Gohir.A08G237100, Gohir.D05G011200, Gohir.D08G257700

Identifier: 15.3.7.1
Parent bin: RNA biosynthesis > RNA polymerase II-dependent transcription > upstream transcription pausing
